Valine, leucine and isoleucine biosynthesis - Leucobacter denitrificans
KEGG pathway ldn00290
Organism: Leucobacter denitrificans (Prokaryotes > Bacteria > Actinomycetota > Leucobacter)
Genes are placed on KEGG's reference pathway by orthology. The organism may not use every step.
Class: Metabolism > Amino acid metabolism

Valine/isoleucine biosynthesis, pyruvate => valine / 2-oxobutanoate => isoleucine (module M00019, complete in this genome)
1. Pyruvate => (S)-2-Acetolactate. (S)-2-Acetolactate + CO2 <=> 2 Pyruvate (R00226, EC 2.2.1.6). Catalysed by acetolactate synthase I/II/III large subunit: H9L06_06105, H9L06_06635, H9L06_11475; acetolactate synthase I/III small subunit: ilvN (H9L06_11480).
2. (S)-2-Acetolactate <=> 3-Hydroxy-3-methyl-2-oxobutanoic acid (R05071, EC 1.1.1.86). Catalysed by ketol-acid reductoisomerase: ilvC (H9L06_11485).
3. 3-Hydroxy-3-methyl-2-oxobutanoic acid <=> (R)-2,3-Dihydroxy-3-methylbutanoate. (R)-2,3-Dihydroxy-3-methylbutanoate + NADP+ <=> 3-Hydroxy-3-methyl-2-oxobutanoic acid + NADPH + H+ (R04440, EC 1.1.1.86). Catalysed by ketol-acid reductoisomerase: ilvC.
* Alternative to steps 2-3: (S)-2-Acetolactate => (R)-2,3-Dihydroxy-3-methylbutanoate. (R)-2,3-Dihydroxy-3-methylbutanoate + NADP+ <=> (S)-2-Acetolactate + NADPH + H+ (R04439, EC 1.1.1.86). Catalysed by ketol-acid reductoisomerase: ilvC.
4. (R)-2,3-Dihydroxy-3-methylbutanoate => 3-Methyl-2-oxobutanoic acid. (R)-2,3-Dihydroxy-3-methylbutanoate <=> 3-Methyl-2-oxobutanoic acid + H2O (R04441, EC 4.2.1.9). Catalysed by dihydroxy-acid dehydratase: ilvD (H9L06_02245), ilvD (H9L06_11470).
5. 3-Methyl-2-oxobutanoic acid => L-Valine. L-Valine + 2-Oxoglutarate <=> 3-Methyl-2-oxobutanoic acid + L-Glutamate (R01214, EC 2.6.1.42). Catalysed by branched-chain amino acid aminotransferase: H9L06_03215.
6. New starting compound: 2-Oxobutanoate => (S)-2-Aceto-2-hydroxybutanoate. Pyruvate + 2-Oxobutanoate <=> (S)-2-Aceto-2-hydroxybutanoate + CO2 (R08648, EC 2.2.1.6). Catalysed by acetolactate synthase I/II/III large subunit: H9L06_06105, H9L06_06635, H9L06_11475; acetolactate synthase I/III small subunit: ilvN.
7. (S)-2-Aceto-2-hydroxybutanoate <=> (R)-3-Hydroxy-3-methyl-2-oxopentanoate (R05069, EC 1.1.1.86). Catalysed by ketol-acid reductoisomerase: ilvC.
8. (R)-3-Hydroxy-3-methyl-2-oxopentanoate <=> (R)-2,3-Dihydroxy-3-methylpentanoate. (R)-2,3-Dihydroxy-3-methylpentanoate + NADP+ <=> (R)-3-Hydroxy-3-methyl-2-oxopentanoate + NADPH + H+ (R05068, EC 1.1.1.86). Catalysed by ketol-acid reductoisomerase: ilvC.
9. (R)-2,3-Dihydroxy-3-methylpentanoate => (S)-3-Methyl-2-oxopentanoic acid. (R)-2,3-Dihydroxy-3-methylpentanoate <=> (S)-3-Methyl-2-oxopentanoic acid + H2O (R05070, EC 4.2.1.9). Catalysed by dihydroxy-acid dehydratase: ilvD.
10. (S)-3-Methyl-2-oxopentanoic acid => L-Isoleucine. L-Isoleucine + 2-Oxoglutarate <=> (S)-3-Methyl-2-oxopentanoic acid + L-Glutamate (R02199, EC 2.6.1.42). Catalysed by branched-chain amino acid aminotransferase: H9L06_03215.

Leucine biosynthesis, 2-oxoisovalerate => 2-oxoisocaproate (module M00432, complete in this genome)
1. 3-Methyl-2-oxobutanoic acid + Acetyl-CoA => alpha-Isopropylmalate. alpha-Isopropylmalate + CoA <=> Acetyl-CoA + 3-Methyl-2-oxobutanoic acid + H2O (R01213, EC 2.3.3.13). Catalysed by 2-isopropylmalate synthase: leuA (H9L06_01610).
2. alpha-Isopropylmalate <=> (2R,3S)-3-Isopropylmalate. alpha-Isopropylmalate <=> 2-Isopropylmaleate + H2O (R03968, EC 4.2.1.33). Catalysed by 3-isopropylmalate/(R)-2-methylmalate dehydratase large subunit: leuC (H9L06_01215); 3-isopropylmalate/(R)-2-methylmalate dehydratase small subunit: leuD (H9L06_01220). Then: (2R,3S)-3-Isopropylmalate <=> 2-Isopropylmaleate + H2O (R04001, EC 4.2.1.33). Catalysed by 3-isopropylmalate/(R)-2-methylmalate dehydratase large subunit: leuC; 3-isopropylmalate/(R)-2-methylmalate dehydratase small subunit: leuD.
3. (2R,3S)-3-Isopropylmalate => 4-Methyl-2-oxopentanoate. (2R,3S)-3-Isopropylmalate + NAD+ <=> (2S)-2-Isopropyl-3-oxosuccinate + NADH + H+ (R04426, EC 1.1.1.85). Catalysed by 3-isopropylmalate dehydrogenase: H9L06_03220. Then: 4-Methyl-2-oxopentanoate + CO2 <=> (2S)-2-Isopropyl-3-oxosuccinate (R01652). Non-enzymatic.

Isoleucine biosynthesis, pyruvate => 2-oxobutanoate (module M00535, partly present)
1. Pyruvate => (R)-2-Methylmalate. Reaction R07399. No gene is listed for this step.
2. (R)-2-Methylmalate => 2-Methylmaleate. (R)-2-Methylmalate <=> 2-Methylmaleate + H2O (R03896, EC 4.2.1.35). Catalysed by 3-isopropylmalate/(R)-2-methylmalate dehydratase large subunit: leuC; 3-isopropylmalate/(R)-2-methylmalate dehydratase small subunit: leuD.
3. 2-Methylmaleate => D-erythro-3-Methylmalate. 2-Methylmaleate + H2O <=> D-erythro-3-Methylmalate (R03898, EC 4.2.1.35). Catalysed by 3-isopropylmalate/(R)-2-methylmalate dehydratase large subunit: leuC; 3-isopropylmalate/(R)-2-methylmalate dehydratase small subunit: leuD.
4. D-erythro-3-Methylmalate => 2-Oxobutanoate. 2-Oxobutanoate + CO2 + NADH + H+ <=> D-erythro-3-Methylmalate + NAD+ (R00994, EC 1.1.1.85). Catalysed by 3-isopropylmalate dehydrogenase: H9L06_03220.

Further reactions
* L-Threonine => 2-Oxobutanoate. L-Threonine <=> 2-Oxobutanoate + Ammonia (R00996, EC 4.3.1.19). Catalysed by threonine dehydratase: H9L06_10105.
* 3-Methyl-2-oxobutanoic acid <=> L-Valine. L-Valine + Pyruvate <=> 3-Methyl-2-oxobutanoic acid + L-Alanine (R01215, EC 2.6.1.66). Catalysed by alanine-synthesizing transaminase: H9L06_06835.
* L-Leucine <=> 4-Methyl-2-oxopentanoate. L-Leucine + 2-Oxoglutarate <=> 4-Methyl-2-oxopentanoate + L-Glutamate (R01090, EC 2.6.1.42). Catalysed by branched-chain amino acid aminotransferase: H9L06_03215.

Modules complete in this genome
* Valine/isoleucine biosynthesis, pyruvate => valine / 2-oxobutanoate => isoleucine (M00019)
* Isoleucine biosynthesis, threonine => 2-oxobutanoate => isoleucine (M00570)
* Leucine biosynthesis, 2-oxoisovalerate => 2-oxoisocaproate (M00432)
